Organism: Puia dinghuensis. Proteins placed by automatic annotation (unreviewed entries).

Sub-pathway: AMP from ADP
Step 1 of 1: adenylate kinase (EC 2.7.4.3). Genes: adk (GCM10011511_55340, A0A8J2UIX4), adk (GCM10011511_39410, A0A8J2XST6)
  AMP + ATP = 2 ADP [RHEA:12973]

Pathway: AMP biosynthesis via salvage pathway (purine metabolism) in Puia dinghuensis.
